# Bacillus subtilis WB800N

Carbohydrate-active enzymes of this genome, by CAZy family (locus or protein name [GenBank protein]).
Taxonomy ID: 1423
Lineage: cellular organisms; Bacteria; Bacillati; Bacillota; Bacilli; Caryophanales; Bacillaceae; Bacillus; group; Bacillus subtilis
Glycoside Hydrolases (GH) in 52 proteins; GlycosylTransferases (GT) in 45 proteins; Polysaccharide Lyases (PL) in 7 proteins; Carbohydrate Esterases (CE) in 10 proteins; Carbohydrate-Binding Modules (CBM) in 26 proteins

GH1 (4): D3Z87_03280 [AYE63200.1]; D3Z87_21160 [AYE66850.1]; D3Z87_01935 [AYE62964.1]; D3Z87_21595 [AYE66581.1]
GH3 (1): D3Z87_01005 [AYE62796.1]
GH4 (4): D3Z87_20805 [AYE66426.1]; D3Z87_16340 [AYE65616.1]; D3Z87_04540 [AYE63430.1]; D3Z87_04015 [AYE63329.1]
GH5+CBM3 (1): D3Z87_09910 [AYE64410.1]
GH11 (1): D3Z87_10300 [AYE64482.1]
GH13 (4): D3Z87_01635 [AYE62907.1]; D3Z87_04355 (TreC) [AYE63394.1]; D3Z87_16980 [AYE65715.1]; D3Z87_18690 [AYE66035.1]
GH13+CBM26 (1): D3Z87_01740 [AYE62927.1]
GH16 (1): D3Z87_21065 [AYE66477.1]
GH18 (3): D3Z87_07655 (fragment) [AYE63987.1]; D3Z87_18415 [AYE65983.1]; D3Z87_07660 (fragment) [AYE66737.1]
GH23 (4): D3Z87_11670 [AYE64738.1]; D3Z87_02805 [AYE63114.1]; D3Z87_10480 [AYE64513.1]; D3Z87_06395 [AYE66725.1]
GH26 (1): D3Z87_03300 [AYE63204.1]
GH30 (1): D3Z87_09920 [AYE64412.1]
GH32 (2): D3Z87_18635 [AYE66025.1]; D3Z87_20530 [AYE66378.1]
GH32+CBM66 (1): D3Z87_14665 [AYE65298.1]
GH42 (2): D3Z87_18470 [AYE65993.1]; D3Z87_03990 [AYE63324.1]
GH43 (2): D3Z87_21195 [AYE66501.1]; D3Z87_15595 [AYE65475.1]
GH43+CBM6 (1): D3Z87_09925 [AYE64413.1]
GH43+CBM91 (1): D3Z87_09605 [AYE64354.1]
GH46 (1): D3Z87_14590 [AYE65283.1]
GH51 (2): D3Z87_15440 [AYE66800.1]; D3Z87_15550 [AYE65467.1]
GH53 (1): D3Z87_18465 [AYE65992.1]
GH65 (1): D3Z87_18695 [AYE66036.1]
GH68 (1): D3Z87_18630 [AYE66024.1]
GH73 (2): D3Z87_16880 [AYE65697.1]; D3Z87_19340 [AYE66152.1]
GH105 (2): D3Z87_03950 [AYE63317.1]; D3Z87_16255 [AYE65601.1]
GH126 (1): D3Z87_02385 [AYE63046.1]
GH171 (1): D3Z87_01000 [AYE62795.1]
GT1 (3): D3Z87_10640 [AYE64543.1]; D3Z87_06750 [AYE63824.1]; D3Z87_03220 [AYE63189.1]
GT2 (15): D3Z87_10840 [AYE64582.1]; D3Z87_19275 [AYE66141.1]; D3Z87_11725 (SunS) [AYE64749.1]; D3Z87_02400 [AYE63048.1]; D3Z87_07445 [AYE63948.1]; D3Z87_04745 [AYE63471.1]; D3Z87_19200 [AYE66130.1]; D3Z87_19270 [AYE66140.1]; D3Z87_18550 [AYE66009.1]; D3Z87_18540 [AYE66007.1]; D3Z87_04100 [AYE63343.1]; D3Z87_07120 [AYE63897.1]; D3Z87_20460 [AYE66364.1]; D3Z87_20500 [AYE66372.1]; D3Z87_18565 [AYE66012.1]
GT4 (9): D3Z87_19220 [AYE66133.1]; D3Z87_18560 [AYE66011.1]; D3Z87_16655 [AYE65678.1]; D3Z87_18570 [AYE66013.1]; D3Z87_16640 [AYE65675.1]; D3Z87_19315 [AYE66147.1]; D3Z87_13525 [AYE65085.1]; D3Z87_19195 [AYE66834.1]; D3Z87_12255 (BshA) [AYE64849.1]
GT5 (1): D3Z87_16675 (GlgA) [AYE65682.1]
GT8 (1): D3Z87_20730 [AYE66412.1]
GT26 (1): D3Z87_19325 [AYE66149.1]
GT28 (3): D3Z87_11965 [AYE64796.1]; D3Z87_07425 [AYE63945.1]; D3Z87_08410 (MurG) [AYE64126.1]
GT35 (1): D3Z87_16670 [AYE65681.1]
GT51 (4): D3Z87_17095 [AYE65736.1]; D3Z87_20255 [AYE66325.1]; D3Z87_05620 [AYE63620.1]; D3Z87_12185 [AYE64836.1]
GT119 (3): D3Z87_20570 [AYE66384.1]; D3Z87_08405 (SpovE) [AYE64125.1]; D3Z87_08220 [AYE64090.1]
GT122 (1): D3Z87_18555 [AYE66010.1]
GTnc (3): D3Z87_20430 [AYE66358.1]; D3Z87_04095 [AYE63342.1]; D3Z87_04105 [AYE63344.1]
PL1 (2): D3Z87_10185 [AYE64461.1]; D3Z87_04235 [AYE63370.1]
PL3 (1): D3Z87_18895 [AYE66073.1]
PL9 (1): D3Z87_19700 [AYE66222.1]
PL11 (2): D3Z87_03980 [AYE63323.1]; D3Z87_03975 [AYE63322.1]
PL26 (1): D3Z87_03995 [AYE63325.1]
CE4 (5): D3Z87_04435 [AYE63410.1]; D3Z87_05380 [AYE63574.1]; D3Z87_06690 [AYE63813.1]; D3Z87_09155 [AYE64270.1]; D3Z87_00880 [AYE62786.1]
CE7 (1): D3Z87_01815 [AYE62941.1]
CE9 (1): D3Z87_18925 (NagA) [AYE66079.1]
CE12 (2): D3Z87_21090 [AYE66482.1]; D3Z87_03960 [AYE63319.1]
CE14 (1): D3Z87_12260 (Bshb1) [AYE64850.1]
CBM34+GH13 (1): D3Z87_18720 [AYE66041.1]
CBM48+GH13 (1): D3Z87_16690 (GlgB) [AYE65685.1]
CBM50 (10): D3Z87_07650 [AYE63986.1]; D3Z87_15090 [AYE65378.1]; D3Z87_07645 [AYE63985.1]; D3Z87_15230 [AYE65405.1]; D3Z87_07800 [AYE66739.1]; D3Z87_06875 [AYE63848.1]; D3Z87_14095 [AYE65194.1]; D3Z87_07080 [AYE63889.1]; D3Z87_07015 [AYE63876.1]; D3Z87_12535 [AYE64901.1]
CBM50+CBM50 (1): D3Z87_10520 [AYE64521.1]
CBM50+CBM50+CBM50 (1): D3Z87_05265 [AYE63552.1]
CBM50+CBM50+CBM50+CBM50 (1): D3Z87_10635 [AYE64542.1]
CBM50+CBM50+CBM50+CBM50+CBM50 (1): D3Z87_05240 [AYE63547.1]
CBM50+CBM50+GH18 (2): D3Z87_03215 [AYE63188.1]; D3Z87_00110 [AYE62645.1]
CBM63 (1): D3Z87_10175 [AYE64459.1]
CBM68+CBM48+GH13 (1): D3Z87_16165 [AYE65584.1]